Pantoea.stewartii_4_model (LanCong07/maize): Alternate Carbon and Nitrogen source, Amines and Polyamines Metabolism
Organism: Pantoea stewartii
4 reactions and 1 gene.
The model file names no subsystems; reactions are grouped by the subsystem or pathway that their identifiers have in BiGG, VMH, KEGG or MetaCyc, so a group may be only a fragment of its pathway.

1. Creatinine iminohydrolase (CRTNIH)
   Creatinine + H2O + H+ -> N Methylhydantoin + Ammonium  (cytosol)

2. N methylhydantoinase  ATP hydrolysing (NMTHDA)
   ATP + 2 H2O + N Methylhydantoin -> N Carbamoylsarcosine + ADP + 2 H+ + Phosphate  (cytosol)

3. N carbamoylsarcosine amidohydrolase (CARBSARAH)
   N Carbamoylsarcosine + H2O + 2 H+ -> CO2 + Ammonium + Sarcosine  (cytosol)

4. Sarcosine oxidase  tetrahydrofolate dependent (SARCOX2)
   O2 + Sarcosine + 5,6,7,8-Tetrahydrofolate -> Glycine + Hydrogen peroxide + 5,10-Methylenetetrahydrofolate  (cytosol)
   Genes: bin2_fa_20